Pathway: Valine, leucine and isoleucine biosynthesis - Citricoccus muralis
KEGG pathway cmua00290
Organism: Citricoccus muralis (Prokaryotes > Bacteria > Actinomycetota > Citricoccus)
Genes are placed on KEGG's reference pathway by orthology. The organism may not use every step.
Class: Metabolism > Amino acid metabolism

## Valine/isoleucine biosynthesis, pyruvate => valine / 2-oxobutanoate => isoleucine (module M00019, complete in this genome)
1) Pyruvate => (S)-2-Acetolactate. (S)-2-Acetolactate + CO2 <=> 2 Pyruvate (R00226, EC 2.2.1.6). Catalysed by acetolactate synthase I/II/III large subunit: P8192_06380, P8192_13625; acetolactate synthase I/III small subunit: ilvN (P8192_06385).
2) (S)-2-Acetolactate <=> 3-Hydroxy-3-methyl-2-oxobutanoic acid (R05071, EC 1.1.1.86). Catalysed by ketol-acid reductoisomerase: ilvC (P8192_06390).
3) 3-Hydroxy-3-methyl-2-oxobutanoic acid <=> (R)-2,3-Dihydroxy-3-methylbutanoate. (R)-2,3-Dihydroxy-3-methylbutanoate + NADP+ <=> 3-Hydroxy-3-methyl-2-oxobutanoic acid + NADPH + H+ (R04440, EC 1.1.1.86). Catalysed by ketol-acid reductoisomerase: ilvC.
* Alternative to steps 2-3: (S)-2-Acetolactate => (R)-2,3-Dihydroxy-3-methylbutanoate. (R)-2,3-Dihydroxy-3-methylbutanoate + NADP+ <=> (S)-2-Acetolactate + NADPH + H+ (R04439, EC 1.1.1.86). Catalysed by ketol-acid reductoisomerase: ilvC.
4) (R)-2,3-Dihydroxy-3-methylbutanoate => 3-Methyl-2-oxobutanoic acid. (R)-2,3-Dihydroxy-3-methylbutanoate <=> 3-Methyl-2-oxobutanoic acid + H2O (R04441, EC 4.2.1.9). Catalysed by dihydroxy-acid dehydratase: P8192_03085, ilvD (P8192_06375).
5) 3-Methyl-2-oxobutanoic acid => L-Valine. L-Valine + 2-Oxoglutarate <=> 3-Methyl-2-oxobutanoic acid + L-Glutamate (R01214, EC 2.6.1.42). Catalysed by branched-chain amino acid aminotransferase: P8192_06410.
6) New starting compound: 2-Oxobutanoate => (S)-2-Aceto-2-hydroxybutanoate. Pyruvate + 2-Oxobutanoate <=> (S)-2-Aceto-2-hydroxybutanoate + CO2 (R08648, EC 2.2.1.6). Catalysed by acetolactate synthase I/II/III large subunit: P8192_06380, P8192_13625; acetolactate synthase I/III small subunit: ilvN.
7) (S)-2-Aceto-2-hydroxybutanoate <=> (R)-3-Hydroxy-3-methyl-2-oxopentanoate (R05069, EC 1.1.1.86). Catalysed by ketol-acid reductoisomerase: ilvC.
8) (R)-3-Hydroxy-3-methyl-2-oxopentanoate <=> (R)-2,3-Dihydroxy-3-methylpentanoate. (R)-2,3-Dihydroxy-3-methylpentanoate + NADP+ <=> (R)-3-Hydroxy-3-methyl-2-oxopentanoate + NADPH + H+ (R05068, EC 1.1.1.86). Catalysed by ketol-acid reductoisomerase: ilvC.
9) (R)-2,3-Dihydroxy-3-methylpentanoate => (S)-3-Methyl-2-oxopentanoic acid. (R)-2,3-Dihydroxy-3-methylpentanoate <=> (S)-3-Methyl-2-oxopentanoic acid + H2O (R05070, EC 4.2.1.9). Catalysed by dihydroxy-acid dehydratase: P8192_03085, ilvD.
10) (S)-3-Methyl-2-oxopentanoic acid => L-Isoleucine. L-Isoleucine + 2-Oxoglutarate <=> (S)-3-Methyl-2-oxopentanoic acid + L-Glutamate (R02199, EC 2.6.1.42). Catalysed by branched-chain amino acid aminotransferase: P8192_06410.

## Leucine biosynthesis, 2-oxoisovalerate => 2-oxoisocaproate (module M00432, complete in this genome)
1) 3-Methyl-2-oxobutanoic acid + Acetyl-CoA => alpha-Isopropylmalate. alpha-Isopropylmalate + CoA <=> Acetyl-CoA + 3-Methyl-2-oxobutanoic acid + H2O (R01213, EC 2.3.3.13). Catalysed by 2-isopropylmalate synthase: leuA (P8192_08110).
2) alpha-Isopropylmalate <=> (2R,3S)-3-Isopropylmalate. alpha-Isopropylmalate <=> 2-Isopropylmaleate + H2O (R03968, EC 4.2.1.33). Catalysed by 3-isopropylmalate/(R)-2-methylmalate dehydratase large subunit: leuC (P8192_06450); 3-isopropylmalate/(R)-2-methylmalate dehydratase small subunit: leuD (P8192_06455). Then: (2R,3S)-3-Isopropylmalate <=> 2-Isopropylmaleate + H2O (R04001, EC 4.2.1.33). Catalysed by 3-isopropylmalate/(R)-2-methylmalate dehydratase large subunit: leuC; 3-isopropylmalate/(R)-2-methylmalate dehydratase small subunit: leuD.
3) (2R,3S)-3-Isopropylmalate => 4-Methyl-2-oxopentanoate. (2R,3S)-3-Isopropylmalate + NAD+ <=> (2S)-2-Isopropyl-3-oxosuccinate + NADH + H+ (R04426, EC 1.1.1.85). Catalysed by 3-isopropylmalate dehydrogenase: P8192_01075, P8192_01080, P8192_06405. Then: 4-Methyl-2-oxopentanoate + CO2 <=> (2S)-2-Isopropyl-3-oxosuccinate (R01652). Non-enzymatic.

## Isoleucine biosynthesis, pyruvate => 2-oxobutanoate (module M00535, partly present)
1) Pyruvate => (R)-2-Methylmalate. Reaction R07399. No gene is listed for this step.
2) (R)-2-Methylmalate => 2-Methylmaleate. (R)-2-Methylmalate <=> 2-Methylmaleate + H2O (R03896, EC 4.2.1.35). Catalysed by 3-isopropylmalate/(R)-2-methylmalate dehydratase large subunit: leuC; 3-isopropylmalate/(R)-2-methylmalate dehydratase small subunit: leuD.
3) 2-Methylmaleate => D-erythro-3-Methylmalate. 2-Methylmaleate + H2O <=> D-erythro-3-Methylmalate (R03898, EC 4.2.1.35). Catalysed by 3-isopropylmalate/(R)-2-methylmalate dehydratase large subunit: leuC; 3-isopropylmalate/(R)-2-methylmalate dehydratase small subunit: leuD.
4) D-erythro-3-Methylmalate => 2-Oxobutanoate. 2-Oxobutanoate + CO2 + NADH + H+ <=> D-erythro-3-Methylmalate + NAD+ (R00994, EC 1.1.1.85). Catalysed by 3-isopropylmalate dehydrogenase: P8192_01075, P8192_01080, P8192_06405.

## Further reactions
* L-Threonine => 2-Oxobutanoate. L-Threonine <=> 2-Oxobutanoate + Ammonia (R00996, EC 4.3.1.19). Catalysed by threonine dehydratase: ilvA (P8192_04470).
* 3-Methyl-2-oxobutanoic acid <=> L-Valine. L-Valine + Pyruvate <=> 3-Methyl-2-oxobutanoic acid + L-Alanine (R01215, EC 2.6.1.66). Catalysed by alanine-synthesizing transaminase: P8192_10245.
* L-Leucine <=> 4-Methyl-2-oxopentanoate. L-Leucine + 2-Oxoglutarate <=> 4-Methyl-2-oxopentanoate + L-Glutamate (R01090, EC 2.6.1.42). Catalysed by branched-chain amino acid aminotransferase: P8192_06410.

## Modules complete in this genome
* Valine/isoleucine biosynthesis, pyruvate => valine / 2-oxobutanoate => isoleucine (M00019)
* Isoleucine biosynthesis, threonine => 2-oxobutanoate => isoleucine (M00570)
* Leucine biosynthesis, 2-oxoisovalerate => 2-oxoisocaproate (M00432)
